Organism: Bacteroides intestinalis. Proteins placed by automatic annotation (unreviewed entries).

Sub-pathway: L-histidine from 5-phospho-alpha-D-ribose 1-diphosphate
Step 1 of 9: ATP phosphoribosyltransferase (EC 2.4.2.17). Genes: hisG (EAJ06_15675, A0A3E4KUJ4)
  1-(5-phospho-beta-D-ribosyl)-ATP + diphosphate = 5-phospho-alpha-D-ribose 1-diphosphate + ATP [RHEA:18473]
Step 3 of 9: phosphoribosyl-AMP cyclohydrolase (EC 3.5.4.19); phosphoribosyl-ATP diphosphatase (EC 3.6.1.31). Genes: hisI (EAJ06_13135, A0A3E4I5C7)
  1-(5-phospho-beta-D-ribosyl)-5'-AMP + H2O = 1-(5-phospho-beta-D-ribosyl)-5-[(5-phospho-beta-D-ribosylamino)methylideneamino]imidazole-4-carboxamide [RHEA:20049]
  1-(5-phospho-beta-D-ribosyl)-ATP + H2O = 1-(5-phospho-beta-D-ribosyl)-5'-AMP + diphosphate + H(+) [RHEA:22828]
Step 4 of 9: 1-(5-phosphoribosyl)-5-[(5-phosphoribosylamino)methylideneamino]imidazole-4-carboxamide isomerase (EC 5.3.1.16). Genes: hisA (EAJ06_13145, A0A412PB27)
  1-(5-phospho-beta-D-ribosyl)-5-[(5-phospho-beta-D-ribosylamino)methylideneamino]imidazole-4-carboxamide = 5-[(5-phospho-1-deoxy-D-ribulos-1-ylimino)methylamino]-1-(5-phospho-beta-D-ribosyl)imidazole-4-carboxamide [RHEA:15469]
Step 5 of 9: imidazole glycerol-phosphate synthase (EC 4.3.2.10). Genes: hisF (EAJ06_13140, A0A3E4KN34)
  5-[(5-phospho-1-deoxy-D-ribulos-1-ylimino)methylamino]-1-(5-phospho-beta-D-ribosyl)imidazole-4-carboxamide + L-glutamine = D-erythro-1-(imidazol-4-yl)glycerol 3-phosphate + 5-amino-1-(5-phospho-beta-D-ribosyl)imidazole-4-carboxamide + L-glutamate + H(+) [RHEA:24793]
Step 5 of 9: imidazole glycerol-phosphate synthase (EC 4.3.2.10); glutaminase (EC 3.5.1.2). Genes: hisH (EAJ06_13150, A0A3E4KNA2)
  5-[(5-phospho-1-deoxy-D-ribulos-1-ylimino)methylamino]-1-(5-phospho-beta-D-ribosyl)imidazole-4-carboxamide + L-glutamine = D-erythro-1-(imidazol-4-yl)glycerol 3-phosphate + 5-amino-1-(5-phospho-beta-D-ribosyl)imidazole-4-carboxamide + L-glutamate + H(+) [RHEA:24793]
  L-glutamine + H2O = L-glutamate + NH4(+) [RHEA:15889]
Step 6 of 9: imidazoleglycerol-phosphate dehydratase (EC 4.2.1.19); histidinol-phosphatase (EC 3.1.3.15). Genes: hisB (EAJ06_15660, A0A415A0E1)
  D-erythro-1-(imidazol-4-yl)glycerol 3-phosphate = 3-(imidazol-4-yl)-2-oxopropyl phosphate + H2O [RHEA:11040]
  L-histidinol phosphate + H2O = L-histidinol + phosphate [RHEA:14465]
Step 7 of 9: histidinol-phosphate transaminase (EC 2.6.1.9). Genes: hisC (EAJ06_15665, A0A3E4KU98)
  L-histidinol phosphate + 2-oxoglutarate = 3-(imidazol-4-yl)-2-oxopropyl phosphate + L-glutamate [RHEA:23744]
Step 8 of 9: histidinol-phosphatase (EC 3.1.3.15). Genes: EAJ06_15515 (A0A4Q5HBF0), EAJ06_12810 (A0A4Q5HCY4)
  L-histidinol phosphate + H2O = L-histidinol + phosphate [RHEA:14465]
Step 9 of 9: histidinol dehydrogenase (EC 1.1.1.23). Genes: hisD (EAJ06_15670, A0A3E4KUA2)
  L-histidinol + 2 NAD(+) + H2O = L-histidine + 2 NADH + 3 H(+) [RHEA:20641]

Pathway: L-histidine biosynthesis (amino-acid biosynthesis) in Bacteroides intestinalis.
